# Protein homeostasis > proteolysis > serine peptidase activities > DEG-type protease activities

Organism: Solanum tuberosum
Source: MapMan bin assignment (Mercator4 v7, UniTato)

Protein homeostasis > proteolysis > serine peptidase activities > DEG-type protease activities > endopeptidase *(DEG1/5/8) (3):
Soltu.DM.02G009860, Soltu.DM.02G032920, Soltu.DM.08G007490

Protein homeostasis > proteolysis > serine peptidase activities > DEG-type protease activities > endopeptidase *(DEG2/3/4) (6):
- Soltu.DM.12G018660
- Soltu.DM.11G003780
- Soltu.DM.12G016280
- Soltu.DM.09G022780
- Soltu.DM.06G035000
- Soltu.DM.12G018650

Protein homeostasis > proteolysis > serine peptidase activities > DEG-type protease activities > endopeptidase *(DEG7) (3):
Soltu.DM.02G026730, Soltu.DM.03G004960, Soltu.DM.03G004970

Protein homeostasis > proteolysis > serine peptidase activities > DEG-type protease activities > peroxisomal endopeptidase *(DEG15) (1):
- Soltu.DM.02G017350

Identifier: 19.3.2.3
Parent bin: Protein homeostasis > proteolysis > serine peptidase activities
Child terms with annotated genes: Protein homeostasis > proteolysis > serine peptidase activities > DEG-type protease activities > endopeptidase *(DEG1/5/8) (3); Protein homeostasis > proteolysis > serine peptidase activities > DEG-type protease activities > endopeptidase *(DEG2/3/4) (6); Protein homeostasis > proteolysis > serine peptidase activities > DEG-type protease activities > endopeptidase *(DEG7) (3); Protein homeostasis > proteolysis > serine peptidase activities > DEG-type protease activities > peroxisomal endopeptidase *(DEG15) (1)
